A KEGG organism pathway
Organism: Brevibacillus parabrevis (Prokaryotes > Bacteria > Bacilli > Brevibacillus)
The steps and any description are KEGG's general ones. This genome's genes are matched to them by orthology.

## Reaction sequence 1
(1) UDP-glucose => UDP-glucuronate. UDP-glucose + H2O + 2 NAD+ <=> UDP-glucuronate + 2 NADH + 2 H+ (R00286, EC 1.1.1.22). Catalysed by UDPglucose 6-dehydrogenase: PSE45_12510.
(2) UDP-glucuronate <=> UDP-D-galacturonate (R01385, EC 5.1.3.6). Catalysed by UDP-glucuronate 4-epimerase: PSE45_19940.

## Further reactions
* D-Glucuronolactone <=> D-Glucarate. D-Glucuronolactone + NAD+ + 2 H2O <=> D-Glucarate + NADH + H+ (R02957, EC 1.2.1.3). Catalysed by aldehyde dehydrogenase (NAD+): PSE45_14960.
* 2,5-Dioxopentanoate <=> 2-Oxoglutarate. 2,5-Dioxopentanoate + NADP+ + H2O <=> 2-Oxoglutarate + NADPH + H+ (R00264, EC 1.2.1.3). Catalysed by aldehyde dehydrogenase (NAD+): PSE45_14960.
* 3-Dehydro-L-gulonate => 3-Dehydro-L-gulonate 6-phosphate. 3-Dehydro-L-gulonate + ATP <=> 3-Dehydro-L-gulonate 6-phosphate + ADP (R07127, EC 2.7.1.53). Catalysed by L-xylulokinase: PSE45_11225.

This pathway is Ascorbate and aldarate metabolism - Brevibacillus parabrevis.
KEGG pathway bpab00053
Class: Metabolism > Carbohydrate metabolism

## Modules complete in this genome
* UDP-GlcA/GalA biosynthesis, UDP-Glc => UDP-GlcA => UDP-GalA (M00999)
